L-methionine biosynthesis I in Dictyota dichotoma
Subsystem of 16bestgem Dictyota dichotoma MALE, a genome-scale metabolic model of Dictyota dichotoma. It holds 4 reactions and 9 genes.

reaction | equation | compartment | EC | gene rule | PMID
cystathionine gamma-synthase | O-succinyl-L-homoserine + L-cysteine <-> L-cystathionine + succinate + H+ | cytosol | - | (D_dichotoma_M_contig107_624_1) or (D_dichotoma_M_contig2043_6531_1) or (D_dichotoma_M_contig962_20336_1) | -
Beta-cystathionase | L-cystathionine + H2O -> L-homocysteine + pyruvate + ammonium | cytosol | - | (D_dichotoma_M_contig2043_6531_1) or (D_dichotoma_M_contig2146_7092_1) or (D_dichotoma_M_contig237_8063_1) or (D_dichotoma_M_contig962_20336_1) or (D_dichotoma_M_contig1340_2591_1) or (D_dichotoma_M_contig2392_8158_1) | -
5-methyltetrahydropteroyltri-L-glutamate:L-homocysteine S-methyltransferase | 5-methyltetrahydropteroyl tri-L-glutamate + L-homocysteine -> tetrahydropteroyl tri-L-glutamate + L-methionine | cytosol | - | D_dichotoma_M_contig1406_3014_1 and D_dichotoma_M_contig1406_3013_1 | -
5-Methyltetrahydrofolate:L-homocysteine S-methyltransferase | a 5-methyltetrahydrofolate + L-homocysteine -> L-methionine + a tetrahydrofolate | cytosol | - | (D_dichotoma_M_contig1406_3014_1 and D_dichotoma_M_contig1406_3013_1) or (D_dichotoma_M_contig1406_3014_1) or (D_dichotoma_M_contig1406_3013_1) | -

Genes: D_dichotoma_M_contig2043_6531_1, D_dichotoma_M_contig2146_7092_1, D_dichotoma_M_contig237_8063_1, D_dichotoma_M_contig962_20336_1, D_dichotoma_M_contig1340_2591_1, D_dichotoma_M_contig2392_8158_1, D_dichotoma_M_contig1406_3014_1, D_dichotoma_M_contig1406_3013_1, D_dichotoma_M_contig107_624_1